Peptidoglycan recycling in Mucilaginibacter terrenus

Class: Cell wall biogenesis. Proteins placed by automatic annotation (unreviewed entries).

Member: anhydro-N-acetylmuramic acid kinase (EC 2.7.1.170). Genes: anmK (DYU05_10550, A0A3E2NNQ2)
  1,6-anhydro-N-acetyl-beta-muramate + ATP + H2O = N-acetyl-D-muramate 6-phosphate + ADP + H(+) [RHEA:24952]
